Organism: Deinococcus koreensis. Proteins placed by automatic annotation (unreviewed entries).

Other members. Genes: CVO96_18300 (A0A2K3UTM9), CVO96_06375 (A0A2K3UWY3)

Pathway: dTDP-L-rhamnose biosynthesis (carbohydrate biosynthesis) in Deinococcus koreensis.
